Organism: Colletotrichum sojae. Proteins placed by automatic annotation (unreviewed entries).

Sub-pathway: L-homoserine from L-aspartate
Step 2 of 3: aspartate-semialdehyde dehydrogenase (EC 1.2.1.11). Genes: CSOJ01_06450 (A0A8H6MV63)
  L-aspartate 4-semialdehyde + phosphate + NADP(+) = 4-phospho-L-aspartate + NADPH + H(+) [RHEA:24284]
Step 3 of 3: homoserine dehydrogenase (EC 1.1.1.3). Genes: CSOJ01_15796 (A0A8H6ILJ6)
  L-homoserine + NADP(+) = L-aspartate 4-semialdehyde + NADPH + H(+) [RHEA:15761]

Not placed at a step:
Other members. Genes: CSOJ01_09273 (A0A8H6MRR4)

Pathway: L-methionine biosynthesis via de novo pathway (amino-acid biosynthesis) in Colletotrichum sojae.
